DAPK2: predicted functional interactions
Reactome functional interaction network. Organism: Homo sapiens.

DAPK2 has a predicted functional interaction (classifier score) with MYLK2 (0.94), SLK (0.91).